superpathway of scopolin and esculin biosynthesis

Organism: Cucumis sativus
Source: CucumberCyc enzyme list, placed on PMN pathways by enzyme name (computationally predicted pathway/genome database)

Steps:
[phenylpropanoid biosynthesis, initial reactions]
1. L-phenylalanine => trans-cinnamate + ammonium (EC 4.3.1.25, 4.3.1.24; PHENYLALANINE-AMMONIA-LYASE-RXN)
   enzyme: phenylalanine ammonia-lyase, encoded by Cucsa.124450, Cucsa.124460, Cucsa.124470, Cucsa.124480, Cucsa.124490, Cucsa.124500, Cucsa.124510, Cucsa.137590, Cucsa.350120, Cucsa.155520, Cucsa.385970
2. H+ + trans-cinnamate + dioxygen + NADPH => H2O + NADP+ + 4-coumarate (EC 1.14.13.11; TRANS-CINNAMATE-4-MONOOXYGENASE-RXN)
   enzyme: cinnamate 4-hydroxylase, encoded by Cucsa.118880, Cucsa.071050, Cucsa.023230
3. 4-coumarate => (E)-2,4-dihydroxycinnamate (EC 1; RXN-14167)
   no enzyme is linked to this step in the database
4. (E)-2,4-dihydroxycinnamate => (Z)-2,4-dihydroxycinnamate (EC 5.2; RXN-14166)
   no enzyme is linked to this step in the database
5. (Z)-2,4-dihydroxycinnamate => umbelliferone (RXN-14168)
   no enzyme is linked to this step in the database
6. umbelliferone => esculetin (RXN-14165)
   no enzyme is linked to this step in the database
7. S-adenosyl-L-methionine + esculetin => scopoletin + S-adenosyl-L-homocysteine + H+ (EC 2.1.1; RXN-13473)
   no enzyme is linked to this step in the database
8. H+ + 4-coumarate + NADPH + dioxygen => trans-caffeate + H2O + NADP+ (EC 1.14.14.96; RXN-1103)
   no enzyme is linked to this step in the database
   follows step 2
9. S-adenosyl-L-methionine + trans-caffeate => H+ + ferulate + S-adenosyl-L-homocysteine (EC 2.1.1.68; RXN-1104)
   enzyme: caffeate O-methyltransferase, encoded by Cucsa.225670, Cucsa.041950
10. ferulate + 2-oxoglutarate + dioxygen => (E)-6'-hydroxyferulate + succinate + CO2 (RXN-14071)
   no enzyme is linked to this step in the database
11. (E)-6'-hydroxyferulate => (Z)-6'-hydroxyferulate (EC 5.2; RXN-14070)
   no enzyme is linked to this step in the database
12. (Z)-6'-hydroxyferulate => scopoletin (RXN-14072)
   no enzyme is linked to this step in the database
13. UDP-α-D-glucose + scopoletin => H+ + scopolin + UDP (EC 2.4.1.128; SCOPOLETIN-GLUCOSYLTRANSFERASE-RXN)
   no enzyme is linked to this step in the database
   follows step 7
14. esculetin + D-glucopyranose <=> esculin + H2O (EC 2.4.1; RXN-13470)
   no enzyme is linked to this step in the database
   follows step 6

Genes (16): Cucsa.124450, Cucsa.124460, Cucsa.124470, Cucsa.124480, Cucsa.124490, Cucsa.124500, Cucsa.124510, Cucsa.137590, Cucsa.350120, Cucsa.155520, Cucsa.385970, Cucsa.118880, Cucsa.071050, Cucsa.023230, Cucsa.225670, Cucsa.041950

Identifier: PWY-7186
Synonyms: post-harvest physiological deterioration hydroxycoumarin and hydrocycoumarin glucoside biosynthesis; PPD hydroxycoumarin and hydrocycoumarin glucoside biosynthesis
Pathway class: Coumarins Biosynthesis
Sub-pathways: phenylpropanoid biosynthesis, initial reactions

Summary (from the reference record of this pathway):
General Background In cassava, rapid post-harvest physiological deterioration (PPD) causes significant losses for farmers each year. Cassava is an important staple food crop in developing countries and serves as the second highest source of calories in sub-Saharan Africa. Unfortunately, around a quarter of the annual cassava crop can be lost due to PPD in Africa [PMID 21526968]. Therefore, efforts are underway to characterize the biochemical pathways that contribute to PPD. The formation of scopolin,scopoletin, esculin, and esculetin begins in cassava plants shortly after they are cut and there is strong evidence that scopoletin contributes to the deterioration of cassava tubers. Scopoletin (7-hydroxy-6-methoxy coumarin) is a hydroxycoumarin. It is found in a number of plant species including Arabidopsis, cassava, sweet potato, sunflower, cotton and tobacco [PMID 19004461, 18547395]. Scopoletin is thought to be involved in plant defense responses. In tobacco, accumulation of scopoletin was shown to strongly correlate with tobacco mosaic virus-induced localized acquired resistance [PMID 12060240]. Scopoletin appears to have many pharmacological effects as well, such as antidepressant [PMID 20599906], anti-arthritic [PMID 21078410],and anti-gastro-esophageal inflammatory [PMID 21163341]. It may also help to ameliorate insulin resistance [PMID 20886413] treat of hypertriglyceridemia [PMID 17786283]. In addition, it was also shown to have antitermite activity [PMID 20563628]. About This Pathway Despite the importance of this pathway for plant and human health, many details on the reactions and enzymes involved in scopolin and scopoletin biosynythesis remain unclear, and may differ between different species. The first reaction, presumably catalyzed by a phenylalanine ammonia lyase in cassava, is likely found in all species. However, the downstream reactions including hydroxylations, isomerizations, etc., are generally less-well characterized and likely less conserved. For instance, genetic and biochemical evidence in Arabidopsis support the conclusion that in this species scopoletin is derived from feruloyl-CoA, not ferulate [PMID 18547395], as shown in the scopoletin biosynthesis parthway. However, experiments carried out using isotopically labeled substrates did not reveal a CoA dependence for scopolin biosynthesis in cassava as depicted in this pathway [PMID 19004461]. At least three different biosynthetic routes for scopolin have been suggested [PMID 19004461] however, isotopic feeding experiments reveal that the dominant pathway for scopolin biosynthesis proceeds through ferulate. In contrast, esculetin and esculin are primarily made via 2'4'-dihydroxycinnamate. Only a small amount of esculetin is methylated to form scopoletin in Manihot esculenta [PMID 19004461].
